EMBL GEMs Flavobacterium sinopsychrotolerans CGMCC 1 8704: Folate Metabolism
Organism: Flavobacterium sinopsychrotolerans CGMCC 1 8704
11 reactions and 7 genes.
The model file names no subsystems; reactions are grouped by the subsystem or pathway that their identifiers have in BiGG, VMH, KEGG or MetaCyc, so a group may be only a fragment of its pathway.

1. Alkaline phosphatase  Dihydroneopterin, EC 3.1.3.1
   2-Amino-4-hydroxy-6-(erythro-1,2,3-trihydroxypropyl)dihydropteridine triphosphate + 3 H2O -> Dihydroneopterin + 2 H+ + 3 Phosphate  (cytosol)
   Genes: WP_091174484.1

2. Glycolaldehyde dehydrogenase, EC 1.2.1.21
   Glycolaldehyde + H2O + NAD+ -> Glycolate + 2 H+ + NADH  (cytosol)
   Genes: WP_091171047.1

3. 2-amino-4-hydroxy-6-hydroxymethyldihydropteridine diphosphokinase
   ATP + 2 Amino 4 hydroxy 6 hydroxymethyl 7 8 dihydropteridine -> AMP + H+ + 2 Amino 4 hydroxy 6 hydroxymethyl 7 8 dihydropteridine diphosphate  (cytosol)

4. Dihydropteroate synthase, EC 2.5.1.15
   4-Aminobenzoate + 2 Amino 4 hydroxy 6 hydroxymethyl 7 8 dihydropteridine diphosphate -> Dihydropteroate + Diphosphate  (cytosol)
   Genes: WP_091170898.1

5. Methylenetetrahydrofolate dehydrogenase (NADP), EC 1.5.1.5
   5,10-Methylenetetrahydrofolate + NADP+ <-> 5,10-Methenyltetrahydrofolate + NADPH  (cytosol)
   Genes: WP_091171725.1

6. Methenyltetrahydrofolate cyclohydrolase, EC 3.5.4.9
   H2O + 5,10-Methenyltetrahydrofolate <-> 10-Formyltetrahydrofolate + H+  (cytosol)
   Genes: WP_091171725.1

7. Formyltetrahydrofolate deformylase, EC 3.5.1.10
   10-Formyltetrahydrofolate + H2O -> Formate + H+ + 5,6,7,8-Tetrahydrofolate  (cytosol)
   Genes: WP_091174118.1

8. Formate-tetrahydrofolate ligase, EC 6.3.4.3
   ATP + Formate + 5,6,7,8-Tetrahydrofolate -> 10-Formyltetrahydrofolate + ADP + Phosphate  (cytosol)
   Genes: WP_091171725.1

9. Tetrahydrofolate aminomethyltransferase, EC 2.1.2.10
   H2O + 5,10-Methenyltetrahydrofolate -> 5-Formyltetrahydrofolate + H+  (cytosol)
   Genes: WP_091170681.1

10. Aminomethyltransferase, EC 2.1.2.10
   5-Formyltetrahydrofolate + H+ -> H2O + 5,10-Methenyltetrahydrofolate  (cytosol)
   Genes: WP_091166338.1

11. 5 formethyltetrahydrofolate cyclo ligase, EC 6.3.3.2
   5-Formyltetrahydrofolate + ATP -> ADP + 5,10-Methenyltetrahydrofolate + Phosphate  (cytosol)
   Genes: WP_091166338.1